Inositol phosphate metabolism in Cellulosimicrobium cellulans J36
Subsystem of AGORA2 Cellulosimicrobium cellulans J36, a genome-scale metabolic model of Cellulosimicrobium cellulans J36, version 2.01. It holds 4 reactions and 3 genes.

1. Myo-inositol-1-phosphate isomerase, EC 5.5.1.4
   1D-myo-inositol 1-phosphate(2-) <-> D-Glucose 6-phosphate  (cytosol)
   Genes: g.216424.CDS.3249 or g.216424.CDS.2595

2. Myo-Inositol 1-Phosphatase, EC 3.1.3.25
   H2O + 1D-myo-inositol 1-phosphate(2-) -> myo-inositol + phosphate  (cytosol)
   Genes: g.216424.CDS.33

3. Myo-Inositol 3-Phosphatase, EC 3.1.3.25
   H2O + 1D-myo-inositol 3-phosphate(2-) -> myo-inositol + phosphate  (cytosol)
   Genes: g.216424.CDS.33

4. Myo-Inositol 4-Phosphatase, EC 3.1.3.25
   H2O + 1D-myo-inositol 4-phosphate(2-) -> myo-inositol + phosphate  (cytosol)
   Genes: g.216424.CDS.33